Central Metabolism in Chromobacterium subtsugae PRAA4 1
Subsystem of EMBL GEMs Chromobacterium subtsugae PRAA4 1, a genome-scale metabolic model of Chromobacterium subtsugae PRAA4 1. It holds 3 reactions and 2 genes.
The model file names no subsystems; reactions are grouped by the subsystem or pathway that their identifiers have in BiGG, VMH, KEGG or MetaCyc, so a group may be only a fragment of its pathway.

1. Glycerol-3-phosphate dehydrogenase (FAD), EC 1.1.99.5
   FAD + Glycerol 3-phosphate → Dihydroxyacetone phosphate + FADH2  (cytosol)
   Genes: WP_047243652.1

2. Inositol 2-dehydrogenase, EC 1.1.1.18
   Myo-Inositol + NAD+ → H+ + NADH + 2-Inosose  (cytosol)
   Genes: U6151_RS21285

3. 3-oxoacid CoA-transferase (Succinyl-CoA: acetoacetate), EC 2.8.3.5
   Acetoacetate + Succinyl-CoA → Acetoacetyl-CoA + Succinate  (cytosol)